One subsystem of EMBL GEMs Legionella fallonii LLAP 10, a genome-scale metabolic model of Legionella fallonii LLAP 10: 117 reactions and 46 genes.
The model file names no subsystems; reactions are grouped by the subsystem or pathway that their identifiers have in BiGG, VMH, KEGG or MetaCyc, so a group may be only a fragment of its pathway.

- Acetoacetyl-ACP + H+ + Nicotinamide adenine dinucleotide phosphate - reduced <-> (3R)-3-Hydroxyacyl-[acyl-carrier protein] + Nicotinamide adenine dinucleotide phosphate in the cytosol. 3-oxoacyl-[acyl-carrier-protein] reductase (n-C4:0) (EC 1.1.1.100), encoded by WP_045094708.1 or WP_045094709.1 or WP_045095367.1 or WP_045097362.1.
- (3R)-3-Hydroxyacyl-[acyl-carrier protein] -> But-2-enoyl-[acyl-carrier protein] + H2O in the cytosol. 3-hydroxyacyl-[acyl-carrier-protein] dehydratase (n-C4:0) (EC 4.2.1.58), encoded by WP_045096392.1 or WP_052673849.1.
- But-2-enoyl-[acyl-carrier protein] + H+ + Nicotinamide adenine dinucleotide - reduced -> Butyryl-ACP (n-C4:0ACP) + Nicotinamide adenine dinucleotide in the cytosol. Enoyl-[acyl-carrier-protein] reductase (NADH) (n-C4:0) (EC 2.3.1.-), encoded by WP_045094846.1 or WP_045095913.1 or WP_045097775.1.
- Butyryl-ACP (n-C4:0ACP) + H+ + Malonyl-[acyl-carrier protein] -> 3-Oxohexanoyl-[acyl-carrier protein] + Acyl carrier protein + CO2 in the cytosol. 3-oxoacyl-[acyl-carrier-protein] synthase (n-C6:0) (EC 2.3.1.86), encoded by WP_045094474.1 or WP_045095369.1 or WP_045095555.1 or WP_045096523.1.
- 3-Oxohexanoyl-[acyl-carrier protein] + H+ + Nicotinamide adenine dinucleotide phosphate - reduced <-> (R)-3-Hydroxyhexanoyl-[acyl-carrier protein] + Nicotinamide adenine dinucleotide phosphate in the cytosol. 3-oxoacyl-[acyl-carrier-protein] reductase (n-C6:0) (EC 2.3.1.86), encoded by WP_045094708.1 or WP_045094709.1 or WP_045095367.1 or WP_045097362.1.
- (R)-3-Hydroxyhexanoyl-[acyl-carrier protein] -> H2O + Trans-Hex-2-enoyl-[acyl-carrier protein] in the cytosol. 3-hydroxyacyl-[acyl-carrier-protein] dehydratase (n-C6:0) (EC 4.2.1.59), encoded by WP_045096392.1 or WP_052673849.1.
- H+ + Nicotinamide adenine dinucleotide - reduced + Trans-Hex-2-enoyl-[acyl-carrier protein] -> Hexanoyl-ACP (n-C6:0ACP) + Nicotinamide adenine dinucleotide in the cytosol. Enoyl-[acyl-carrier-protein] reductase (NADH) (n-C6:0) (EC 2.3.1.-), encoded by WP_045094846.1 or WP_045095913.1 or WP_045097775.1.
- H+ + Hexanoyl-ACP (n-C6:0ACP) + Malonyl-[acyl-carrier protein] -> 3-Oxooctanoyl-[acyl-carrier protein] + Acyl carrier protein + CO2 in the cytosol. 3-oxoacyl-[acyl-carrier-protein] synthase (n-C8:0) (EC 2.3.1.86), encoded by WP_045094474.1 or WP_045095369.1 or WP_045095555.1 or WP_045096523.1.
- 3-Oxooctanoyl-[acyl-carrier protein] + H+ + Nicotinamide adenine dinucleotide phosphate - reduced <-> (R)-3-Hydroxyoctanoyl-[acyl-carrier protein] + Nicotinamide adenine dinucleotide phosphate in the cytosol. 3-oxoacyl-[acyl-carrier-protein] reductase (n-C8:0) (EC 2.3.1.86), encoded by WP_045094708.1 or WP_045094709.1 or WP_045095367.1 or WP_045097362.1.
- (R)-3-Hydroxyoctanoyl-[acyl-carrier protein] -> H2O + Trans-Oct-2-enoyl-[acyl-carrier protein] in the cytosol. 3-hydroxyacyl-[acyl-carrier-protein] dehydratase (n-C8:0) (EC 4.2.1.59), encoded by WP_045096392.1 or WP_052673849.1.
- H+ + Nicotinamide adenine dinucleotide - reduced + Trans-Oct-2-enoyl-[acyl-carrier protein] -> Nicotinamide adenine dinucleotide + Octanoyl-ACP (n-C8:0ACP) in the cytosol. Enoyl-[acyl-carrier-protein] reductase (NADH) (n-C8:0) (EC 2.3.1.-), encoded by WP_045094846.1 or WP_045095913.1 or WP_045097775.1.
- H+ + Malonyl-[acyl-carrier protein] + Octanoyl-ACP (n-C8:0ACP) -> 3-Oxodecanoyl-[acyl-carrier protein] + Acyl carrier protein + CO2 in the cytosol. 3-oxoacyl-[acyl-carrier-protein] synthase (n-C10:0) (EC 2.3.1.86), encoded by WP_045094474.1 or WP_045095369.1 or WP_045095555.1 or WP_045096523.1.
- 3-Oxodecanoyl-[acyl-carrier protein] + H+ + Nicotinamide adenine dinucleotide phosphate - reduced <-> (R)-3-Hydroxydecanoyl-[acyl-carrier protein] + Nicotinamide adenine dinucleotide phosphate in the cytosol. 3-oxoacyl-[acyl-carrier-protein] reductase (n-C10:0) (EC 2.3.1.86), encoded by WP_045094708.1 or WP_045094709.1 or WP_045095367.1 or WP_045097362.1.
- (R)-3-Hydroxydecanoyl-[acyl-carrier protein] -> H2O + Trans-Dec-2-enoyl-[acyl-carrier protein] in the cytosol. 3-hydroxyacyl-[acyl-carrier-protein] dehydratase (n-C10:0) (EC 4.2.1.59), encoded by WP_045096392.1 or WP_052673849.1.
- H+ + Nicotinamide adenine dinucleotide - reduced + Trans-Dec-2-enoyl-[acyl-carrier protein] -> Decanoyl-ACP (n-C10:0ACP) + Nicotinamide adenine dinucleotide in the cytosol. Enoyl-[acyl-carrier-protein] reductase (NADH) (n-C10:0) (EC 2.3.1.-), encoded by WP_045094846.1 or WP_045095913.1 or WP_045097775.1.
- Decanoyl-ACP (n-C10:0ACP) + H+ + Malonyl-[acyl-carrier protein] -> 3-Oxododecanoyl-[acyl-carrier protein] + Acyl carrier protein + CO2 in the cytosol. 3-oxoacyl-[acyl-carrier-protein] synthase (n-C12:0) (EC 2.3.1.86), encoded by WP_045094474.1 or WP_045095369.1 or WP_045095555.1 or WP_045096523.1.
- 3-Oxododecanoyl-[acyl-carrier protein] + H+ + Nicotinamide adenine dinucleotide phosphate - reduced <-> (R)-3-Hydroxydodecanoyl-[acyl-carrier protein] + Nicotinamide adenine dinucleotide phosphate in the cytosol. 3-oxoacyl-[acyl-carrier-protein] reductase (n-C12:0) (EC 2.3.1.86), encoded by WP_045094708.1 or WP_045094709.1 or WP_045095367.1 or WP_045097362.1.
- (R)-3-Hydroxydodecanoyl-[acyl-carrier protein] -> H2O + Trans-Dodec-2-enoyl-[acyl-carrier protein] in the cytosol. 3-hydroxyacyl-[acyl-carrier-protein] dehydratase (n-C12:0) (EC 4.2.1.59), encoded by WP_045096392.1 or WP_052673849.1.
- H+ + Nicotinamide adenine dinucleotide - reduced + Trans-Dodec-2-enoyl-[acyl-carrier protein] -> Dodecanoyl-ACP (n-C12:0ACP) + Nicotinamide adenine dinucleotide in the cytosol. Enoyl-[acyl-carrier-protein] reductase (NADH) (n-C12:0) (EC 2.3.1.-), encoded by WP_045094846.1 or WP_045095913.1 or WP_045097775.1.
- Dodecanoyl-ACP (n-C12:0ACP) + H+ + Malonyl-[acyl-carrier protein] -> 3-Oxotetradecanoyl-[acyl-carrier protein] + Acyl carrier protein + CO2 in the cytosol. 3-oxoacyl-[acyl-carrier-protein] synthase (n-C14:0) (EC 2.3.1.86), encoded by WP_045094474.1 or WP_045095369.1 or WP_045095555.1 or WP_045096523.1.
- 3-Oxotetradecanoyl-[acyl-carrier protein] + H+ + Nicotinamide adenine dinucleotide phosphate - reduced <-> (R)-3-Hydroxytetradecanoyl-[acyl-carrier protein] + Nicotinamide adenine dinucleotide phosphate in the cytosol. 3-oxoacyl-[acyl-carrier-protein] reductase (n-C14:0) (EC 2.3.1.86), encoded by WP_045094708.1 or WP_045094709.1 or WP_045095367.1 or WP_045097362.1.
- (R)-3-Hydroxytetradecanoyl-[acyl-carrier protein] -> H2O + Trans-Tetradec-2-enoyl-[acyl-carrier protein] in the cytosol. 3-hydroxyacyl-[acyl-carrier-protein] dehydratase (n-C14:0) (EC 4.2.1.59), encoded by WP_045096392.1 or WP_052673849.1.
- H+ + Nicotinamide adenine dinucleotide - reduced + Trans-Tetradec-2-enoyl-[acyl-carrier protein] -> Myristoyl-ACP (n-C14:0ACP) + Nicotinamide adenine dinucleotide in the cytosol. Enoyl-[acyl-carrier-protein] reductase (NADH) (n-C14:0) (EC 2.3.1.-), encoded by WP_045094846.1 or WP_045095913.1 or WP_045097775.1.
- H+ + Malonyl-[acyl-carrier protein] + Myristoyl-ACP (n-C14:0ACP) -> 3-Oxohexadecanoyl-[acyl-carrier protein] + Acyl carrier protein + CO2 in the cytosol. 3-oxoacyl-[acyl-carrier-protein] synthase (n-C16:0) (EC 2.3.1.86), encoded by WP_045094474.1 or WP_045095369.1 or WP_045095555.1 or WP_045096523.1.
- 3-Oxohexadecanoyl-[acyl-carrier protein] + H+ + Nicotinamide adenine dinucleotide phosphate - reduced <-> R-3-hydroxypalmitoyl-[acyl-carrier protein] + Nicotinamide adenine dinucleotide phosphate in the cytosol. 3-oxoacyl-[acyl-carrier-protein] reductase (n-C16:0) (EC 2.3.1.86), encoded by WP_045094708.1 or WP_045094709.1 or WP_045095367.1 or WP_045097362.1.
- R-3-hydroxypalmitoyl-[acyl-carrier protein] -> H2O + Trans-Hexadec-2-enoyl-[acyl-carrier protein] in the cytosol. 3-hydroxyacyl-[acyl-carrier-protein] dehydratase (n-C16:0) (EC 4.2.1.59), encoded by WP_045096392.1 or WP_052673849.1.
- H+ + Nicotinamide adenine dinucleotide - reduced + Trans-Hexadec-2-enoyl-[acyl-carrier protein] -> Nicotinamide adenine dinucleotide + Palmitoyl-ACP (n-C16:0ACP) in the cytosol. Enoyl-[acyl-carrier-protein] reductase (NADH) (n-C16:0) (EC 1.3.1.9), encoded by WP_045094846.1 or WP_045095913.1 or WP_045097775.1.
- H+ + Malonyl-[acyl-carrier protein] + Palmitoyl-ACP (n-C16:0ACP) -> 3-Oxooctadecanoyl-[acyl-carrier protein] + Acyl carrier protein + CO2 in the cytosol. 3-oxoacyl-[acyl-carrier-protein] synthase (n-C18:0) (EC 2.3.1.41), encoded by WP_045094474.1 or WP_045095369.1 or WP_045095555.1 or WP_045096523.1.
- 3-Oxooctadecanoyl-[acyl-carrier protein] + H+ + Nicotinamide adenine dinucleotide phosphate - reduced <-> (R)-3-Hydroxyoctadecanoyl-[acyl-carrier protein] + Nicotinamide adenine dinucleotide phosphate in the cytosol. 3-oxoacyl-[acyl-carrier-protein] reductase (n-C18:0) (EC 1.1.1.100), encoded by WP_045094708.1 or WP_045094709.1 or WP_045095367.1 or WP_045097362.1.
- (R)-3-Hydroxyoctadecanoyl-[acyl-carrier protein] -> H2O + Trans-octadec-2-enoyl-[acyl-carrier protein] in the cytosol. 3-hydroxyacyl-[acyl-carrier-protein] dehydratase (n-C18:0) (EC 4.2.1.61), encoded by WP_045096392.1 or WP_052673849.1.
- H+ + Nicotinamide adenine dinucleotide - reduced + Trans-octadec-2-enoyl-[acyl-carrier protein] -> Nicotinamide adenine dinucleotide + Octadecanoyl-ACP (n-C18:0ACP) in the cytosol. Enoyl-[acyl-carrier-protein] reductase (NADH) (n-C18:0) (EC 1.3.1.9), encoded by WP_045094846.1 or WP_045095913.1 or WP_045097775.1.
- H+ + Nicotinamide adenine dinucleotide phosphate - reduced + Trans-octadec-2-enoyl-[acyl-carrier protein] -> Nicotinamide adenine dinucleotide phosphate + Octadecanoyl-ACP (n-C18:0ACP) in the cytosol. Enoyl-[acyl-carrier-protein] reductase (NADPH) (n-C18:0) (EC 1.3.1.10), encoded by WP_045095913.1 or WP_045097775.1.
- Acyl carrier protein + ATP + Tetradecanoate (n-C14:0) -> AMP + Myristoyl-ACP (n-C14:0ACP) + Diphosphate in the cytosol. Acyl-[acyl-carrier-protein] synthetase (n-C14:0) (EC 6.2.1.20), encoded by WP_045095237.1 or WP_045096972.1 or (WP_045095368.1 and WP_045096972.1).
- Acyl carrier protein + ATP + Tetradecenoate (n-C14:1) -> AMP + Diphosphate + Cis-tetradec-7-enoyl-[acyl-carrier protein] (n-C14:1) in the cytosol. Acyl-[acyl-carrier-protein] synthetase  (n-C14:1) (EC 6.2.1.20), encoded by WP_045095237.1 or WP_045096972.1 or (WP_045095368.1 and WP_045096972.1).
- H+ + Malonyl-[acyl-carrier protein] + Cis-tetradec-7-enoyl-[acyl-carrier protein] (n-C14:1) -> 3-oxo-cis-palm-9-eoyl-[acyl-carrier protein] + Acyl carrier protein + CO2 in the cytosol. 3-oxoacyl-[acyl-carrier-protein] synthase (n-C16:1) (EC 2.3.1.41), encoded by WP_045094474.1 or WP_045095555.1 or WP_045096523.1.
- 3-oxo-cis-palm-9-eoyl-[acyl-carrier protein] + H+ + Nicotinamide adenine dinucleotide phosphate - reduced -> (R)-3-hydroxy-cis-palm-9-eoyl-[acyl-carrier protein] + Nicotinamide adenine dinucleotide phosphate in the cytosol. 3-oxoacyl-[acyl-carrier-protein] reductase (n-C16:1) (EC 1.1.1.100), encoded by WP_045094708.1 or WP_045094709.1 or WP_045095367.1 or WP_045097362.1.
- (R)-3-hydroxy-cis-palm-9-eoyl-[acyl-carrier protein] -> H2O + Trans-3-cis-9-palmitoleoyl-[acyl-carrier protein] in the cytosol. 3-hydroxyacyl-[acyl-carrier-protein] dehydratase (n-C16:1) (EC 4.2.1.61), encoded by WP_045096392.1 or WP_052673849.1.
- H+ + Nicotinamide adenine dinucleotide - reduced + Trans-3-cis-9-palmitoleoyl-[acyl-carrier protein] -> Cis-hexadec-9-enoyl-[acyl-carrier protein] (n-C16:1) + Nicotinamide adenine dinucleotide in the cytosol. Enoyl-[acyl-carrier-protein] reductase (NADH) (n-C16:1) (EC 1.3.1.9), encoded by WP_045094846.1 or WP_045095913.1 or WP_045097775.1.
- H+ + Cis-hexadec-9-enoyl-[acyl-carrier protein] (n-C16:1) + Malonyl-[acyl-carrier protein] -> 3-oxo-cis-vacc-11-enoyl-[acyl-carrier protein] + Acyl carrier protein + CO2 in the cytosol. 3-oxoacyl-[acyl-carrier-protein] synthase (n-C18:1) (EC 2.3.1.179), encoded by WP_045094474.1 or WP_045095369.1 or WP_045095555.1 or WP_045096523.1.
- 3-oxo-cis-vacc-11-enoyl-[acyl-carrier protein] + H+ + Nicotinamide adenine dinucleotide phosphate - reduced -> (R)-3-hydroxy-cis-vacc-11-enoyl-[acyl-carrier protein] + Nicotinamide adenine dinucleotide phosphate in the cytosol. 3-oxoacyl-[acyl-carrier-protein] reductase (n-C18:1) (EC 1.1.1.100), encoded by WP_045094708.1 or WP_045094709.1 or WP_045095367.1 or WP_045097362.1.
- (R)-3-hydroxy-cis-vacc-11-enoyl-[acyl-carrier protein] -> H2O + Trans-3-cis-11-vacceoyl-[acyl-carrier protein] in the cytosol. 3-hydroxyacyl-[acyl-carrier-protein] dehydratase (n-C18:1) (EC 4.2.1.61), encoded by WP_045096392.1 or WP_052673849.1.
- H+ + Nicotinamide adenine dinucleotide - reduced + Trans-3-cis-11-vacceoyl-[acyl-carrier protein] -> Nicotinamide adenine dinucleotide + Cis-octadec-11-enoyl-[acyl-carrier protein] (n-C18:1) in the cytosol. Enoyl-[acyl-carrier-protein] reductase (NADH) (n-C18:1) (EC 1.3.1.9), encoded by WP_045094846.1 or WP_045095913.1 or WP_045097775.1.
- H+ + Nicotinamide adenine dinucleotide phosphate - reduced + Trans-3-cis-11-vacceoyl-[acyl-carrier protein] -> Nicotinamide adenine dinucleotide phosphate + Cis-octadec-11-enoyl-[acyl-carrier protein] (n-C18:1) in the cytosol. Enoyl-[acyl-carrier-protein] reductase (NADPH) (n-C18:1) (EC 1.3.1.10), encoded by WP_045095913.1 or WP_045097775.1.
- Acyl carrier protein + ATP + Hexadecanoate (n-C16:0) -> AMP + Palmitoyl-ACP (n-C16:0ACP) + Diphosphate in the cytosol. Acyl-[acyl-carrier-protein] synthetase  (n-C16:0) (EC 6.2.1.20), encoded by WP_045095237.1 or WP_045096972.1 or (WP_045095368.1 and WP_045096972.1).
- Acyl carrier protein + ATP + Hexadecenoate (n-C16:1) -> AMP + Cis-hexadec-9-enoyl-[acyl-carrier protein] (n-C16:1) + Diphosphate in the cytosol. Acyl-[acyl-carrier-protein] synthetase  (n-C16:1), encoded by WP_045095237.1 or WP_045096972.1 or (WP_045095368.1 and WP_045096972.1).
- Acyl carrier protein + ATP + Octadecenoate (n-C18:1) -> AMP + Cis-octadec-11-enoyl-[acyl-carrier protein] (n-C18:1) + Diphosphate in the cytosol. Acyl-[acyl-carrier-protein] synthetase  (n-C18:1), encoded by WP_045095237.1 or WP_045096972.1 or (WP_045095368.1 and WP_045096972.1).
- Acyl carrier protein + ATP + Octadecanoate (n-C18:0) -> AMP + Octadecanoyl-ACP (n-C18:0ACP) + Diphosphate in the cytosol. Acyl-[acyl-carrier-protein] synthetase  (n-C18:0) (EC 6.2.1.20), encoded by WP_045095237.1 or (WP_045095368.1 and WP_045096972.1).
- Acyl carrier protein + ATP + Dodecanoate (n-C12:0) -> AMP + Dodecanoyl-ACP (n-C12:0ACP) + Diphosphate in the cytosol. Acyl-[acyl-carrier-protein] synthetase  (n-C12:0) (EC 6.2.1.), encoded by WP_045095237.1 or (WP_045095368.1 and WP_045096972.1).
- Acyl carrier protein + ATP + Decanoate (n-C10:0) -> AMP + Decanoyl-ACP (n-C10:0ACP) + Diphosphate in the cytosol. Acyl-[acyl-carrier-protein] synthetase  (n-C10:0) (EC 6.2.1.20), encoded by WP_045095237.1 or (WP_045095368.1 and WP_045096972.1).
- Decanoyl-ACP (n-C10:0ACP) + H2O -> Acyl carrier protein + Decanoate (n-C10:0) + H+ in the cytosol. Fatty-acyl-ACP hydrolase (EC 3.1.2.21), no gene assigned.
- Acyl carrier protein + ATP + Octanoate (n-C8:0) -> AMP + Octanoyl-ACP (n-C8:0ACP) + Diphosphate in the cytosol. Acyl-[acyl-carrier-protein] synthetase  (n-C8:0) (EC 6.2.1.), encoded by WP_045095237.1 or (WP_045095368.1 and WP_045096972.1).
- H2O + Octanoyl-ACP (n-C8:0ACP) -> Acyl carrier protein + H+ + Octanoate (n-C8:0) in the cytosol. Fatty-acyl-ACP hydrolase (EC 3.1.2.21), no gene assigned.
- H+ + Nicotinamide adenine dinucleotide phosphate - reduced + Trans-3-cis-9-palmitoleoyl-[acyl-carrier protein] -> Cis-hexadec-9-enoyl-[acyl-carrier protein] (n-C16:1) + Nicotinamide adenine dinucleotide phosphate in the cytosol. Enoyl-[acyl-carrier-protein] reductase (NADPH) (n-C16:1) (EC 1.3.1.10), encoded by WP_045095913.1 or WP_045097775.1.
- H+ + Nicotinamide adenine dinucleotide phosphate - reduced + Trans-Hexadec-2-enoyl-[acyl-carrier protein] -> Nicotinamide adenine dinucleotide phosphate + Palmitoyl-ACP (n-C16:0ACP) in the cytosol. Enoyl-[acyl-carrier-protein] reductase (NADPH) (n-C16:0) (EC 1.3.1.10), encoded by WP_045095913.1 or WP_045097775.1.
- H+ + Nicotinamide adenine dinucleotide phosphate - reduced + Trans-Tetradec-2-enoyl-[acyl-carrier protein] -> Myristoyl-ACP (n-C14:0ACP) + Nicotinamide adenine dinucleotide phosphate in the cytosol. Enoyl-[acyl-carrier-protein] reductase (NADPH) (n-C14:0) (EC 2.3.1.86), encoded by WP_045095913.1 or WP_045097775.1.
- H+ + Nicotinamide adenine dinucleotide phosphate - reduced + Trans-Dodec-2-enoyl-[acyl-carrier protein] -> Dodecanoyl-ACP (n-C12:0ACP) + Nicotinamide adenine dinucleotide phosphate in the cytosol. Enoyl-[acyl-carrier-protein] reductase (NADPH) (n-C12:0) (EC 2.3.1.86), encoded by WP_045095913.1 or WP_045097775.1.
- H+ + Nicotinamide adenine dinucleotide phosphate - reduced + Trans-Dec-2-enoyl-[acyl-carrier protein] -> Decanoyl-ACP (n-C10:0ACP) + Nicotinamide adenine dinucleotide phosphate in the cytosol. Enoyl-[acyl-carrier-protein] reductase (NADPH) (n-C10:0) (EC 2.3.1.86), encoded by WP_045095913.1 or WP_045097775.1.
- Trans-Dec-2-enoyl-[acyl-carrier protein] <-> Cis-dec-3-enoyl-[acyl-carrier protein] (n-C10:1) in the cytosol. Trans-2-decenoyl-ACP isomerase, encoded by WP_045096392.1 or WP_052673849.1.
- Cis-dec-3-enoyl-[acyl-carrier protein] (n-C10:1) + H+ + Malonyl-[acyl-carrier protein] -> 3-oxo-cis-dodec-5-enoyl-[acyl-carrier protein] + Acyl carrier protein + CO2 in the cytosol. 3-oxoacyl-[acyl-carrier-protein] synthase (n-C12:1) (EC 2.3.1.41), encoded by WP_045094474.1 or WP_045095555.1 or WP_045096523.1.
- 3-oxo-cis-dodec-5-enoyl-[acyl-carrier protein] + H+ + Nicotinamide adenine dinucleotide phosphate - reduced -> (R)-3-hydroxy-cis-dodec-5-enoyl-[acyl-carrier protein] + Nicotinamide adenine dinucleotide phosphate in the cytosol. 3-oxoacyl-[acyl-carrier-protein] reductase (n-C12:1) (EC 1.1.1.100), encoded by WP_045094708.1 or WP_045094709.1 or WP_045095367.1 or WP_045097362.1.
- (R)-3-hydroxy-cis-dodec-5-enoyl-[acyl-carrier protein] -> H2O + Trans-3-cis-5-dodecenoyl-[acyl-carrier protein] in the cytosol. 3-hydroxyacyl-[acyl-carrier-protein] dehydratase (n-C12:1) (EC 4.2.1.61), encoded by WP_045096392.1 or WP_052673849.1.
- H+ + Nicotinamide adenine dinucleotide - reduced + Trans-3-cis-5-dodecenoyl-[acyl-carrier protein] -> Cis-dodec-5-enoyl-[acyl-carrier protein] (n-C12:1) + Nicotinamide adenine dinucleotide in the cytosol. Enoyl-[acyl-carrier-protein] reductase (NADH) (n-C12:1) (EC 1.3.1.9), encoded by WP_045094846.1 or WP_045095913.1 or WP_045097775.1.
- Cis-dodec-5-enoyl-[acyl-carrier protein] (n-C12:1) + H+ + Malonyl-[acyl-carrier protein] -> 3-oxo-cis-myristol-7-eoyl-[acyl-carrier protein] + Acyl carrier protein + CO2 in the cytosol. 3-oxoacyl-[acyl-carrier-protein] synthase (n-C14:1) (EC 2.3.1.41), encoded by WP_045094474.1 or WP_045095555.1 or WP_045096523.1.
- 3-oxo-cis-myristol-7-eoyl-[acyl-carrier protein] + H+ + Nicotinamide adenine dinucleotide phosphate - reduced -> (R)-3-hydroxy-cis-myristol-7-eoyl-[acyl-carrier protein] + Nicotinamide adenine dinucleotide phosphate in the cytosol. 3-oxoacyl-[acyl-carrier-protein] reductase (n-C14:1) (EC 1.1.1.100), encoded by WP_045094708.1 or WP_045094709.1 or WP_045095367.1 or WP_045097362.1.
- (R)-3-hydroxy-cis-myristol-7-eoyl-[acyl-carrier protein] -> H2O + Trans-3-cis-7-myristoleoyl-[acyl-carrier protein] in the cytosol. 3-hydroxyacyl-[acyl-carrier-protein] dehydratase (n-C14:1) (EC 4.2.1.61), encoded by WP_045096392.1 or WP_052673849.1.
- H+ + Nicotinamide adenine dinucleotide - reduced + Trans-3-cis-7-myristoleoyl-[acyl-carrier protein] -> Nicotinamide adenine dinucleotide + Cis-tetradec-7-enoyl-[acyl-carrier protein] (n-C14:1) in the cytosol. Enoyl-[acyl-carrier-protein] reductase (NADH) (n-C14:1) (EC 1.3.1.9), encoded by WP_045094846.1 or WP_045095913.1 or WP_045097775.1.
- H+ + Nicotinamide adenine dinucleotide phosphate - reduced + Trans-3-cis-7-myristoleoyl-[acyl-carrier protein] -> Nicotinamide adenine dinucleotide phosphate + Cis-tetradec-7-enoyl-[acyl-carrier protein] (n-C14:1) in the cytosol. Enoyl-[acyl-carrier-protein] reductase (NADPH) (n-C14:1) (EC 1.3.1.10), encoded by WP_045095913.1 or WP_045097775.1.
- H+ + Nicotinamide adenine dinucleotide phosphate - reduced + Trans-3-cis-5-dodecenoyl-[acyl-carrier protein] -> Cis-dodec-5-enoyl-[acyl-carrier protein] (n-C12:1) + Nicotinamide adenine dinucleotide phosphate in the cytosol. Enoyl-[acyl-carrier-protein] reductase (NADPH) (n-C12:1) (EC 1.3.1.10), encoded by WP_045095913.1 or WP_045097775.1.
- H+ + Nicotinamide adenine dinucleotide phosphate - reduced + Trans-Oct-2-enoyl-[acyl-carrier protein] -> Nicotinamide adenine dinucleotide phosphate + Octanoyl-ACP (n-C8:0ACP) in the cytosol. Enoyl-[acyl-carrier-protein] reductase (NADPH) (n-C8:0) (EC 2.3.1.86), encoded by WP_045095913.1 or WP_045097775.1.
- H+ + Nicotinamide adenine dinucleotide phosphate - reduced + Trans-Hex-2-enoyl-[acyl-carrier protein] -> Hexanoyl-ACP (n-C6:0ACP) + Nicotinamide adenine dinucleotide phosphate in the cytosol. Enoyl-[acyl-carrier-protein] reductase (NADPH) (n-C6:0) (EC 2.3.1.86), encoded by WP_045095913.1 or WP_045097775.1.
- But-2-enoyl-[acyl-carrier protein] + H+ + Nicotinamide adenine dinucleotide phosphate - reduced -> Butyryl-ACP (n-C4:0ACP) + Nicotinamide adenine dinucleotide phosphate in the cytosol. Enoyl-[acyl-carrier-protein] reductase (NADPH) (n-C4:0) (EC 2.3.1.86), encoded by WP_045095913.1 or WP_045097775.1.
- 2 D-Alanine + ATP <-> ADP + D-Alanyl-D-alanine + H+ + Phosphate in the cytosol. D-alanine-D-alanine ligase (reversible) (EC 6.3.2.4), encoded by WP_045096329.1.
- D-Alanyl-D-alanine + ATP + UDP-N-acetylmuramoyl-L-alanyl-D-gamma-glutamyl-meso-2,6-diaminopimelate -> ADP + H+ + Phosphate + UDP-N-acetylmuramoyl-L-alanyl-D-glutamyl-meso-2,6-diaminopimeloyl-D-alanyl-D-alanine in the cytosol. UDP-N-acetylmuramoyl-L-alanyl-D-glutamyl-meso-2,6-diaminopimeloyl-D-alanyl-D-alanine synthetase (EC 6.3.2.10), encoded by WP_045097574.1.
- Undecaprenyl phosphate + UDP-N-acetylmuramoyl-L-alanyl-D-glutamyl-meso-2,6-diaminopimeloyl-D-alanyl-D-alanine -> Undecaprenyl-diphospho-N-acetylmuramoyl-L-alanyl-D-glutamyl-meso-2,6-diaminopimeloyl-D-alanyl-D-alanine + UMP in the cytosol. Phospho-N-acetylmuramoyl-pentapeptide-transferase (meso-2,6-diaminopimelate) (EC 2.7.8.13), encoded by WP_045096334.1.
- UDP-N-acetyl-D-glucosamine + Undecaprenyl-diphospho-N-acetylmuramoyl-L-alanyl-D-glutamyl-meso-2,6-diaminopimeloyl-D-alanyl-D-alanine -> H+ + Undecaprenyl-diphospho-N-acetylmuramoyl-(N-acetylglucosamine)-L-ala-D-glu-meso-2,6-diaminopimeloyl-D-ala-D-ala + UDP in the cytosol. UDP-N-acetylglucosamine-N-acetylmuramyl-(pentapeptide)pyrophosphoryl-undecaprenol N-acetylglucosamine transferase (EC 2.4.1.227), encoded by WP_045094985.1.
- ATP [cytosol] + Coenzyme A [cytosol] + Decanoate (n-C10:0) [periplasm] + H+ [periplasm] -> AMP [cytosol] + Decanoyl-CoA (n-C10:0CoA) [cytosol] + H+ [cytosol] + Diphosphate [cytosol]. Fatty-acid-CoA ligase (decanoate transport via vectoral Co-A coupling), encoded by WP_045095595.1 or WP_052673909.1.
- ATP [cytosol] + Coenzyme A [cytosol] + Dodecanoate (n-C12:0) [periplasm] + H+ [periplasm] -> AMP [cytosol] + Dodecanoyl-CoA (n-C12:0CoA) [cytosol] + H+ [cytosol] + Diphosphate [cytosol]. Fatty-acid-CoA ligase (dodecanoate transport via vectoral Co-A coupling), encoded by WP_045095595.1 or WP_052673909.1.
- ATP [cytosol] + Coenzyme A [cytosol] + H+ [periplasm] + Tetradecanoate (n-C14:0) [periplasm] -> AMP [cytosol] + H+ [cytosol] + Diphosphate [cytosol] + Tetradecanoyl-CoA (n-C14:0CoA) [cytosol]. Fatty-acid-CoA ligase (tetradecanoate transport via vectoral Co-A coupling), encoded by WP_045095595.1 or WP_052673909.1.
- H2O + Tetradecanoyl-CoA (n-C14:0CoA) -> Coenzyme A + H+ + Tetradecanoate (n-C14:0) in the cytosol. Fatty-acid-CoA thioesterase (tetradecanoate) (EC 3.1.2.2), encoded by WP_045097120.1.
- ATP [cytosol] + Coenzyme A [cytosol] + H+ [periplasm] + Tetradecenoate (n-C14:1) [periplasm] -> AMP [cytosol] + H+ [cytosol] + Diphosphate [cytosol] + Tetradecenoyl-CoA (n-C14:1CoA) [cytosol]. Fatty-acid-CoA ligase (tetradecenoate transport via vectoral Co-A coupling), encoded by WP_045095595.1 or WP_052673909.1.
- ATP [cytosol] + Coenzyme A [cytosol] + H+ [periplasm] + Hexadecanoate (n-C16:0) [periplasm] -> AMP [cytosol] + H+ [cytosol] + Palmitoyl-CoA (n-C16:0CoA) [cytosol] + Diphosphate [cytosol]. Fatty-acid-CoA ligase (hexadecanoate transport via vectoral Co-A coupling), encoded by WP_045095595.1 or WP_052673909.1.
- H2O + Palmitoyl-CoA (n-C16:0CoA) -> Coenzyme A + H+ + Hexadecanoate (n-C16:0) in the cytosol. Fatty-acid-CoA thioesterase (hexadecanoate) (EC 3.1.2.22), encoded by WP_045097120.1.
- ATP [cytosol] + Coenzyme A [cytosol] + H+ [periplasm] + Hexadecenoate (n-C16:1) [periplasm] -> AMP [cytosol] + H+ [cytosol] + Hexadecenoyl-CoA (n-C16:1CoA) [cytosol] + Diphosphate [cytosol]. Fatty-acid-CoA ligase (hexadecenoate transport via vectoral Co-A coupling), encoded by WP_045095595.1 or WP_052673909.1.
- H2O + Hexadecenoyl-CoA (n-C16:1CoA) -> Coenzyme A + H+ + Hexadecenoate (n-C16:1) in the cytosol. Fatty-acid-CoA thioesterase (hexadecenoate), encoded by WP_045097120.1.
- ATP [cytosol] + Coenzyme A [cytosol] + H+ [periplasm] + Octadecanoate (n-C18:0) [periplasm] -> AMP [cytosol] + H+ [cytosol] + Diphosphate [cytosol] + Stearoyl-CoA (n-C18:0CoA) [cytosol]. Fatty-acid-CoA ligase (octadecanoate transport via vectoral Co-A coupling), encoded by WP_045095595.1 or WP_052673909.1.
- ATP [cytosol] + Coenzyme A [cytosol] + H+ [periplasm] + Octadecenoate (n-C18:1) [periplasm] -> AMP [cytosol] + H+ [cytosol] + Octadecenoyl-CoA (n-C18:1CoA) [cytosol] + Diphosphate [cytosol]. Fatty-acid-CoA ligase (octadecenoate transport via vectoral Co-A coupling), encoded by WP_045095595.1 or WP_052673909.1.
- ATP [cytosol] + Coenzyme A [cytosol] + H+ [periplasm] + Hexanoate (n-C6:0) [periplasm] -> AMP [cytosol] + H+ [cytosol] + Hexanoyl-CoA (n-C6:0CoA) [cytosol] + Diphosphate [cytosol]. Fatty-acid-CoA ligase (hexanoate transport via vectoral Co-A coupling), encoded by WP_045095595.1 or WP_052673909.1.
- ATP [cytosol] + Coenzyme A [cytosol] + H+ [periplasm] + Octanoate (n-C8:0) [periplasm] -> AMP [cytosol] + H+ [cytosol] + Octanoyl-CoA (n-C8:0CoA) [cytosol] + Diphosphate [cytosol]. Fatty-acid-CoA ligase (octanoate transport via vectoral Co-A coupling), encoded by WP_045095595.1 or WP_052673909.1.
- H2O + Octanoyl-CoA (n-C8:0CoA) -> Coenzyme A + H+ + Octanoate (n-C8:0) in the cytosol. Fatty-acid-CoA thioesterase (octanoate), no gene assigned.
- Acetyl-CoA + D-Glucosamine 1-phosphate -> N-Acetyl-D-glucosamine 1-phosphate + Coenzyme A + H+ in the cytosol. Glucosamine-1-phosphate N-acetyltransferase (EC 2.3.1.157), encoded by WP_045094953.1 or WP_045097156.1.
- N-Acetyl-D-glucosamine 1-phosphate + H+ + UTP -> Diphosphate + UDP-N-acetyl-D-glucosamine in the cytosol. UDP-N-acetylglucosamine diphosphorylase (EC 2.7.7.23), encoded by WP_045094953.1 or WP_045097156.1.
- Phosphoenolpyruvate + UDP-N-acetyl-D-glucosamine -> Phosphate + UDP-N-acetyl-3-O-(1-carboxyvinyl)-D-glucosamine in the cytosol. UDP-N-acetylglucosamine 1-carboxyvinyltransferase (EC 2.5.1.7), encoded by WP_045095029.1.
- H+ + Nicotinamide adenine dinucleotide phosphate - reduced + UDP-N-acetyl-3-O-(1-carboxyvinyl)-D-glucosamine -> Nicotinamide adenine dinucleotide phosphate + UDP-N-acetylmuramate in the cytosol. UDP-N-acetylenolpyruvoylglucosamine reductase (EC 1.3.1.98), encoded by WP_045096330.1.
- L-Alanine + ATP + UDP-N-acetylmuramate -> ADP + H+ + Phosphate + UDP-N-acetylmuramoyl-L-alanine in the cytosol. UDP-N-acetylmuramoyl-L-alanine synthetase (EC 6.3.2.8), encoded by WP_045096331.1.
- ATP + D-Glutamate + UDP-N-acetylmuramoyl-L-alanine -> ADP + H+ + Phosphate + UDP-N-acetylmuramoyl-L-alanyl-D-glutamate in the cytosol. UDP-N-acetylmuramoyl-L-alanyl-D-glutamate synthetase (EC 6.3.2.9), encoded by WP_045096333.1.
- Meso-2,6-Diaminoheptanedioate + ATP + UDP-N-acetylmuramoyl-L-alanyl-D-glutamate -> ADP + H+ + Phosphate + UDP-N-acetylmuramoyl-L-alanyl-D-gamma-glutamyl-meso-2,6-diaminopimelate in the cytosol. UDP-N-acetylmuramoyl-L-alanyl-D-glutamyl-meso-2,6-diaminopimelate synthetase (EC 6.3.2.13), encoded by WP_045095091.1.
- CTP + D-Glucose 1-phosphate + H+ <-> Diphosphate + CDP-glucose in the cytosol. Alpha-D-glucose cytidylyltransferase (EC 2.7.7.33), no gene assigned.
- CDP-glucose -> H2O + CDP-4-dehydro-6-deoxy-D-glucose in the cytosol. CDP glucose 4 6 dehydratase (EC 4.2.1.45), no gene assigned.
- H+ + Nicotinamide adenine dinucleotide - reduced + CDP-4-dehydro-6-deoxy-D-glucose -> H2O + Nicotinamide adenine dinucleotide + CDP-4-dehydro-3-6-dideoxy-D-glucose in the cytosol. CDP 4 dehydro 6 deoxyglucose reductase, no gene assigned.
- H+ + Nicotinamide adenine dinucleotide - reduced + CDP-4-dehydro-3-6-dideoxy-D-glucose -> Nicotinamide adenine dinucleotide + CDP-abequose in the cytosol. CDP abequose synthase, no gene assigned.
- CDP-abequose + Undecaprenyl diphosphate galactose-rhamnose-mannose -> CDP + H+ + Undecaprenyl diphosphate galactose-rhamnose-mannose-abequose in the cytosol. Abequosyl transferase, no gene assigned.
- Acetyl-CoA + Undecaprenyl diphosphate galactose-rhamnose-mannose-abequose -> Coenzyme A + Undecaprenyl diphosphate galactose-rhamnose-mannose-abequose-acetyl in the cytosol. O-antigen Acetyl-Transferase, no gene assigned.
- DTTP + D-Glucose 1-phosphate + H+ -> DTDPglucose + Diphosphate in the cytosol. Glucose-1-phosphate thymidylyltransferase (EC 2.7.7.24), encoded by WP_045097201.1 or WP_052674062.1.
- DTDPglucose -> DTDP-4-dehydro-6-deoxy-D-glucose + H2O in the cytosol. DTDPglucose 4,6-dehydratase (EC 4.2.1.46), encoded by WP_045094937.1 or WP_045094948.1 or WP_045095751.1 or WP_045097202.1.
- DTDP-4-dehydro-6-deoxy-D-glucose -> DTDP-4-dehydro-6-deoxy-L-mannose in the cytosol. DTDP-4-dehydrorhamnose 3,5-epimerase (EC 5.1.3.13), encoded by WP_045097199.1.
- DTDP-4-dehydro-6-deoxy-L-mannose + H+ + Nicotinamide adenine dinucleotide phosphate - reduced -> DTDP-L-rhamnose + Nicotinamide adenine dinucleotide phosphate in the cytosol. DTDP-4-dehydrorhamnose reductase (EC 1.1.1.133), encoded by WP_045097200.1.
- DTDP-L-rhamnose + Undecaprenyl diphosphate galactose -> DTDP + H+ + Undecaprenyl diphosphate galactose-rhamnose in the cytosol. Rhamnosyl transferase, no gene assigned.
- GDP-D-mannose + Undecaprenyl diphosphate galactose-rhamnose -> GDP + H+ + Undecaprenyl diphosphate galactose-rhamnose-mannose in the cytosol. Mannosyl transferase, no gene assigned.
- D-Glucose 1-phosphate + H+ + UTP -> Diphosphate + UDPglucose in the cytosol. UTP-glucose-1-phosphate uridylyltransferase (irreversible) (EC 2.7.7.9), encoded by WP_045096952.1.
- H2O + 2 Nicotinamide adenine dinucleotide + UDPglucose -> 3 H+ + 2 Nicotinamide adenine dinucleotide - reduced + UDP-D-glucuronate in the cytosol. UDPglucose 6-dehydrogenase (EC 1.1.1.22), encoded by WP_045094939.1.
- D-Fructose 6-phosphate + L-Glutamine -> D-Glucosamine 6-phosphate + L-Glutamate in the cytosol. Glutamine-fructose-6-phosphate transaminase (EC 2.6.1.16), encoded by WP_045097123.1.
- D-Glucosamine 1-phosphate <-> D-Glucosamine 6-phosphate in the cytosol. Phosphoglucosamine mutase (EC 5.4.2.10), encoded by WP_045097068.1.
- D-Glutamate <-> L-Glutamate in the cytosol. Glutamate racemase (EC 5.1.1.3), encoded by WP_045096144.1.
- GDP + H+ + D-Mannose 1-phosphate -> GDP-D-mannose + Phosphate in the cytosol. Mannose-1-phosphate guanylyltransferase (GDP) (EC 2.7.7.22), encoded by WP_045094594.1 or WP_045097715.1.
- H2O + 1D-myo-Inositol 1-phosphate -> Myo-Inositol + Phosphate in the cytosol. Myo-inositol 1-phosphatase (EC 3.1.3.25), encoded by WP_045095726.1.
- H2O + Undecaprenyl diphosphate -> H+ + Phosphate + Undecaprenyl phosphate in the cytosol. Undecaprenyl-diphosphatase, no gene assigned.
- 2 H+ + Undecaprenyl phosphate + UDPgalactose -> UMP + Undecaprenyl diphosphate galactose in the cytosol. Undecaprenol-phosphate galactosephosphotransferase, no gene assigned.

Subsystem: Cell Envelope Biosynthesis